# Lipid metabolism > lipid trafficking > endoplasmic reticulum-plastid lipid transfer > phospholipid transverse translocation > phospholipid scramblase

Organism: Selaginella moellendorffii
Source: MapMan bin assignment (PLAZA 5.0)

Genes assigned to this bin (1):
- SMO196G0267

Identifier: 5.8.2.1.2
Parent bin: Lipid metabolism > lipid trafficking > endoplasmic reticulum-plastid lipid transfer > phospholipid transverse translocation
